Organism: Cenchrus purpureus
Source: MapMan bin assignment (PLAZA 5.0)

Genes assigned to this bin (6):
GWHGAORA000823, GWHGAORA032794, GWHGAORA039314, GWHGAORA042150, GWHGAORA042223, GWHGAORA064505

MapMan bin: Amino acid metabolism > degradation > branched-chain amino acid > branched-chain alpha-keto acid dehydrogenase complex > dihydrolipoamide dehydrogenase component E3
Identifier: 4.2.7.2.3
Parent bin: Amino acid metabolism > degradation > branched-chain amino acid > branched-chain alpha-keto acid dehydrogenase complex
